Spermidine biosynthesis in Leptospira terpstrae serovar Hualin str. LT 11-33 = ATCC 700639

Class: Amine and polyamine biosynthesis. Proteins placed by automatic annotation (unreviewed entries).

Sub-pathway: spermidine from putrescine
Step 1 of 1: spermidine synthase (EC 2.5.1.16). Genes: speE (LEP1GSC203_0296, N1VS94)
  S-adenosyl 3-(methylsulfanyl)propylamine + putrescine = S-methyl-5'-thioadenosine + spermidine + H(+) [RHEA:12721]
